Organism: Marchantia polymorpha
Source: MapMan bin assignment (PLAZA 5.0)

Genes assigned to this bin (2):
- Mapoly0024s0068
- Mapoly0041s0059

MapMan bin: Lipid metabolism > fatty acid biosynthesis > acetyl-CoA generation > plastidial acetyl-CoA synthetase
Identifier: 5.1.2.3
Parent bin: Lipid metabolism > fatty acid biosynthesis > acetyl-CoA generation
